MapMan bin: Protein biosynthesis > aminoacyl-tRNA synthetase activities > glutamate-tRNA ligase
Species: Spirodela polyrhiza
Database: MapMan bin assignment (MapMan store resource 545)
Identifier: 17.2.7
Parent bin: Protein biosynthesis > aminoacyl-tRNA synthetase activities

Genes assigned to this bin (2):
- spipo10g0019500
- spipo4g0034700
